Organism: Brachypodium distachyon. PlantSEED functional roles with their genes and reactions; genes were assigned by protein similarity to curated Arabidopsis enzymes.

Cholinephosphate cytidylyltransferase (EC 2.7.7.15)
  genes: Bradi3g34524.2, Bradi3g16280.1, Bradi3g05420.1
  CTP + H+ + Phosphocholine <=> PPi + CDPcholine
Diacylglycerol cholinephosphotransferase (EC 2.7.8.2)
  genes: Bradi3g01810.1, Bradi1g46440.1
  CDPcholine + 1,2-Diacyl-sn-glycerol <=> CMP + H+ + Lecithin
Phospholipase D (EC 3.1.4.4)
  genes: Bradi2g04480.2, Bradi1g60680.1, Bradi1g36580.1, Bradi2g34290.1, Bradi3g31655.2, Bradi1g77265.1, Bradi3g31637.1, Bradi4g36800.1, Bradi3g01860.1, Bradi3g04953.3, Bradi1g53085.1, Bradi2g27947.1, Bradi2g11807.1
  H2O + Lecithin <=> H+ + Choline + L-PHOSPHATIDATE
Phosphoethanolamine N-methyltransferase (EC 2.1.1.103)
  genes: Bradi2g47290.1, Bradi2g17680.1
  S-Adenosyl-L-methionine + Phosphoethanolamine <=> S-Adenosyl-homocysteine + H+ + N-Methylethanolamine phosphate
  S-Adenosyl-homocysteine + H+ + Phosphocholine => S-Adenosyl-L-methionine + Phosphodimethylethanolamine
  S-Adenosyl-L-methionine + N-Methylethanolamine phosphate <=> S-Adenosyl-homocysteine + H+ + Phosphodimethylethanolamine
L-Serine decarboxylase (EC 4.1.1.-)
  genes: Bradi3g45260.1, Bradi5g09817.1, Bradi2g41817.1
  L-Serine + H+ => CO2 + Aminoethanol
Ethanolamine kinase (EC 2.7.1.82)
  genes: Bradi4g31160.1, Bradi4g31165.1
  ATP + Aminoethanol <=> ADP + H+ + Phosphoethanolamine

PlantSEED subsystem: Choline biosynthesis.
Class: Lipids
MetaCyc pathways covered: choline biosynthesis I; choline biosynthesis II; choline biosynthesis III